Organism: Vibrio comitans NBRC 102076. Proteins placed by automatic annotation (unreviewed entries).

Sub-pathway: (R)-lactate from methylglyoxal
Step 1 of 2: lactoylglutathione lyase (EC 4.4.1.5). Genes: VCO01S_09780 (A0A4Y3IKX5), gloA (VCO01S_37550, A0A4Y3ITW2)
  (R)-S-lactoylglutathione = methylglyoxal + glutathione [RHEA:19069]
Step 2 of 2: hydroxyacylglutathione hydrolase (EC 3.1.2.6). Genes: gloB (VCO01S_07130, A0A4Y3ILB8)
  an S-(2-hydroxyacyl)glutathione + H2O = a 2-hydroxy carboxylate + glutathione + H(+) [RHEA:21864]

Pathway: methylglyoxal degradation (secondary metabolite metabolism) in Vibrio comitans NBRC 102076.
